L-methionine biosynthesis via de novo pathway in Pedobacter frigidisoli

Class: Amino-acid biosynthesis. Proteins placed by automatic annotation (unreviewed entries).

Sub-pathway: L-homocysteine from O-succinyl-L-homoserine
Step 1 of 1. Genes: metZ (EZ449_17630, A0A4V2MM40)
  O-succinyl-L-homoserine + hydrogen sulfide = L-homocysteine + succinate [RHEA:27826]

Sub-pathway: L-homoserine from L-aspartate
Step 1 of 3: aspartate kinase (EC 2.7.2.4). Genes: EZ449_20310 (A0A4R0NM01), EZ449_11220 (A0A4R0NZR4)
  L-aspartate + ATP = 4-phospho-L-aspartate + ADP [RHEA:23776]
Step 1 of 3: aspartate kinase (EC 2.7.2.4); homoserine dehydrogenase (EC 1.1.1.3). Genes: thrA (EZ449_07915, A0A4R0P4W3)
  L-aspartate + ATP = 4-phospho-L-aspartate + ADP [RHEA:23776]
  L-homoserine + NAD(+) = L-aspartate 4-semialdehyde + NADH + H(+) [RHEA:15757]
  L-homoserine + NADP(+) = L-aspartate 4-semialdehyde + NADPH + H(+) [RHEA:15761]
Step 2 of 3: aspartate-semialdehyde dehydrogenase (EC 1.2.1.11). Genes: asd (EZ449_14615, A0A4R0P2T1)
  L-aspartate 4-semialdehyde + phosphate + NADP(+) = 4-phospho-L-aspartate + NADPH + H(+) [RHEA:24284]
Step 3 of 3: homoserine dehydrogenase (EC 1.1.1.3). Genes: EZ449_18090 (A0A4R0NVQ3)
  L-homoserine + NADP(+) = L-aspartate 4-semialdehyde + NADPH + H(+) [RHEA:15761]

Sub-pathway: L-methionine from L-homocysteine (MetH route)
Step 1 of 1: methionine synthase (EC 2.1.1.13). Genes: metH (EZ449_07955, A0A4R0P1X8)
  (6S)-5-methyl-5,6,7,8-tetrahydrofolate + L-homocysteine = (6S)-5,6,7,8-tetrahydrofolate + L-methionine [RHEA:11172]

Sub-pathway: O-acetyl-L-homoserine from L-homoserine
Step 1 of 1: homoserine O-acetyltransferase (EC 2.3.1.31). Genes: metX (EZ449_18095, A0A4R0NSN9)
  L-homoserine + acetyl-CoA = O-acetyl-L-homoserine + CoA [RHEA:13701]
